A KEGG organism pathway
Organism: Erwinia persicina (Prokaryotes > Bacteria > Enterobacteria > Erwinia)
Derived from the reference map by orthology, which does not show that the pathway is active here.

[Reactions]
- Propenoyl-CoA <=> 3-Hydroxypropionyl-CoA. 3-Hydroxypropionyl-CoA <=> Propenoyl-CoA + H2O (R03045, EC 4.2.1.17). Catalysed by 3-hydroxyacyl-CoA dehydrogenase / enoyl-CoA hydratase / 3-hydroxybutyryl-CoA epimerase: fadJ (CI789_02945); 3-hydroxyacyl-CoA dehydrogenase / enoyl-CoA hydratase / 3-hydroxybutyryl-CoA epimerase / enoyl-CoA isomerase: CI789_17465.
- 3-Oxopropanoate => Acetyl-CoA. 3-Oxopropanoate + CoA + NAD+ <=> Acetyl-CoA + CO2 + NADH + H+ (R00705, EC 1.2.1.18, 1.2.1.27). Catalysed by malonate-semialdehyde dehydrogenase (acetylating) / methylmalonate-semialdehyde dehydrogenase: mmsA (CI789_19840).
- 3-Oxopropanoate => Acetyl-CoA. 3-Oxopropanoate + CoA + NADP+ <=> Acetyl-CoA + CO2 + NADPH + H+ (R00706, EC 1.2.1.18). Catalysed by malonate-semialdehyde dehydrogenase (acetylating) / methylmalonate-semialdehyde dehydrogenase: mmsA.
- beta-Alanine <=> 3-Oxopropanoate. beta-Alanine + 2-Oxoglutarate <=> 3-Oxopropanoate + L-Glutamate (R00908, EC 2.6.1.19). Catalysed by 4-aminobutyrate aminotransferase: CI789_03250; 4-aminobutyrate aminotransferase / (S)-3-amino-2-methylpropionate transaminase / 5-aminovalerate transaminase: gabT (CI789_04870), CI789_09965.
- beta-Alanine => Pantothenate. ATP + (R)-Pantoate + beta-Alanine <=> AMP + Diphosphate + Pantothenate (R02473, EC 6.3.2.1). Catalysed by pantoate--beta-alanine ligase: CI789_14590.
- L-Aspartate => beta-Alanine. L-Aspartate <=> beta-Alanine + CO2 (R00489, EC 4.1.1.11). Catalysed by aspartate 1-decarboxylase: panD (CI789_14595).
- 3-Aminopropanal => beta-Alanine. 3-Aminopropanal + NAD+ + H2O <=> beta-Alanine + NADH + H+ (R00904, EC 1.2.1.3). Catalysed by aldehyde dehydrogenase (NAD+): CI789_04815, CI789_18740.
- Spermidine => 1,3-Diaminopropane + 4-Aminobutyraldehyde. Spermidine + Oxygen + H2O <=> 1,3-Diaminopropane + 4-Aminobutyraldehyde + Hydrogen peroxide (R01914, EC 1.5.99.6). Catalysed by spermidine dehydrogenase: CI789_01390.
- 4-Aminobutyraldehyde => 4-Aminobutanoate. 4-Aminobutyraldehyde + NAD+ + H2O <=> 4-Aminobutanoate + NADH + H+ (R02549, EC 1.2.1.3). Catalysed by aldehyde dehydrogenase (NAD+): CI789_04815, CI789_18740.

Name of this pathway: beta-Alanine metabolism - Erwinia persicina
KEGG pathway epe00410
Class: Metabolism > Metabolism of other amino acids
